Purine salvage in Afipia carboxidovorans OM5

Genome GCF_000218565.1 (Alphaproteobacteria); 2 of 5 orthologous groups present.

- Apt, Adenine/guanine phosphoribosyltransferases (COG0503; EC 2.4.2.7): OCA5_RS05545 (WP_013912926.1, 179 aa)
- Hpt1, Hypoxanthine phosphoribosyltransferase (COG2236; EC  2.4.2.8;EC 2.4.2.22): OCA5_RS12510 (WP_012562669.1, 167 aa)
Not found in this genome: DeoD (COG0813), XapA (COG0005), HptA (COG0634)
